Proline degradation in Flavonifractor plautii YL31

Genome GCF_001688625.2 (Clostridia); 1 of 2 orthologous groups present.

- AdhE, Succinate-semialdehyde dehydrogenase (COG1012; EC 1.2.1.16): A4U99_RS02305 (WP_065533943.1, 485 aa), A4U99_RS05240 (WP_065535739.1, 452 aa), A4U99_RS10935 (WP_065534865.1, 471 aa), A4U99_RS13605 (WP_009259307.1, 493 aa)
Not found in this genome: PutA (COG0506)
